# Teichoic acid biosynthesis - Desulfoferula mesophila
KEGG pathway dmp00552
Organism: Desulfoferula mesophila (Prokaryotes > Bacteria > Thermodesulfobacteriota > Desulfoferula)
Genes are placed on KEGG's reference pathway by orthology. The organism may not use every step.
Class: Metabolism > Glycan biosynthesis and metabolism

Reactions:
- di-trans,poly-cis-Undecaprenyl diphosphate => di-trans,poly-cis-Undecaprenyl phosphate. di-trans,poly-cis-Undecaprenyl diphosphate + H2O <=> di-trans,poly-cis-Undecaprenyl phosphate + Orthophosphate (R05627, EC 3.6.1.27). Catalysed by undecaprenyl-diphosphatase: uppP (FAK_27730).
- UDP-N-acetyl-D-glucosamine + di-trans,poly-cis-Undecaprenyl phosphate => N-Acetyl-alpha-D-glucosaminyl-diphospho-ditrans,octacis-undecaprenol. UDP-N-acetyl-D-glucosamine + di-trans,poly-cis-Undecaprenyl phosphate <=> N-Acetyl-alpha-D-glucosaminyl-diphospho-ditrans,octacis-undecaprenol + UMP (R12859, EC 2.7.8.33). Catalysed by UDP-GlcNAc:undecaprenyl-phosphate/decaprenyl-phosphate GlcNAc-1-phosphate transferase: FAK_37910.
